Organism: Elaeis guineensis
Source: MapMan bin assignment (PLAZA 5.0)

Genes assigned to this bin (2):
- p5.00_sc00076_p0024
- p5.00_sc00071_p0090

MapMan bin: Protein modification > acetylation > NatA N-terminal acetylase complex > catalytic component NAA10
Identifier: 18.2.1.1
Parent bin: Protein modification > acetylation > NatA N-terminal acetylase complex
